Pathway: Taurine and hypotaurine metabolism - Caulobacter vibrioides NA1000
KEGG pathway ccs00430
Organism: Caulobacter vibrioides NA1000 (Prokaryotes > Bacteria > Alphaproteobacteria > Caulobacter)
Derived from the reference map by orthology, which does not show that the pathway is active here.
Class: Metabolism > Metabolism of other amino acids

## Reactions
L-Glutamate => 2-Oxoglutarate. L-Glutamate + NAD+ + H2O <=> 2-Oxoglutarate + Ammonia + NADH + H+ (R00243, EC 1.4.1.2). Catalysed by glutamate dehydrogenase: gdhZ (CCNA_00086).
Taurine => 5-L-Glutamyl-taurine. (5-L-Glutamyl)-peptide + Taurine <=> Peptide + 5-L-Glutamyl-taurine (R01687, EC 2.3.2.2). Catalysed by gamma-glutamyltranspeptidase / glutathione hydrolase: CCNA_00103, CCNA_00565, CCNA_01035.
L-Alanine <=> Pyruvate. L-Alanine + NAD+ + H2O <=> Pyruvate + Ammonia + NADH + H+ (R00396, EC 1.4.1.1). Catalysed by alanine dehydrogenase: CCNA_03689.
